hydroxymethylpyrimidine salvage

Organism: Prunus persica
Source: PpersicaCyc enzyme list, placed on PMN pathways by enzyme name (computationally predicted pathway/genome database)

Identifier: PWY-6910
Synonyms: HMP salvage
Pathway class: Thiamine Diphosphate Salvage
Linked pathways: 4-amino-2-methyl-5-(diphosphooxymethyl)pyrimidine -> hydroxymethylpyrimidine salvage -> 4-amino-2-methyl-5-diphosphomethylpyrimidine biosynthesis
Evidence in the reference record: experimental

Summary (from the reference record of this pathway):
General Background Thiamin diphosphate, also known as vitamin B1, is known to play a fundamental role in energy metabolism. It is an essential cofactor for a variety of enzymes such as transketolase, pyruvate dehydrogenase, pyruvate decarboxylase, and α-ketoglutarate dehydrogenase [PMID 15326535]. Its discovery followed from the original early research on the anti-beriberi factor found in rice bran. Beriberi, a neurological disease, was particularly prevalent in Asia, where the refining of rice resulted in the removal of the thiamin-containing husk. Thiamin is synthesized de novo by microorganisms, plants and some lower eukaryotes (e.g. Plasmodium), but not by higher eukaryotes, which must obtain it through their diet. About This Pathway Since the de novo biosynthesis of thiamin diphosphate is a very complex process, many organisms possess various salvage pathways thart enable them to rescue thiamin fragments obtained from the environment. This pathway describes the salvage of hydroxymethylpyrimidine (HMP), a degradation product of thiamin that can be generated by thiaminase enzymes. The salvaged HMP is phosphorylated to form 4-amino-2-methyl-5-diphosphomethylpyrimidine, which is incorporated into the de novo thiamin biosynthetic pathway [PMID 18054064]. In most cases the salvage reaction is catalyzed by the biosynthetic enzyme that catalyzes the following reaction, which is part of the de novo pathway.

Reactions in order:
1. ATP + 4-amino-2-methyl-5-pyrimidinemethanol => H+ + ADP + 4-amino-2-methyl-5-(phosphooxymethyl)pyrimidine (EC 2.7.1.49; OHMETPYRKIN-RXN)
   enzyme: hydroxymethylpyrimidine kinase, encoded by Prupe.1G573200
2. 4-amino-2-methyl-5-(phosphooxymethyl)pyrimidine + ATP => 4-amino-2-methyl-5-(diphosphooxymethyl)pyrimidine + ADP (EC 2.7.4.7; PYRIMSYN3-RXN)
   enzyme: phosphomethylpyrimidine kinase, encoded by Prupe.1G573200

Genes (1): Prupe.1G573200
